Organism: Albimonas pacifica. Proteins placed by automatic annotation (unreviewed entries).

Sub-pathway: lipid IV(A) from (3R)-3-hydroxytetradecanoyl-[acyl-carrier-protein] and UDP-N-acetyl-alpha-D-glucosamine
Step 2 of 6: UDP-3-O-acyl-N-acetylglucosamine deacetylase (EC 3.5.1.108). Genes: lpxC (SAMN05216258_106114, A0A1I3HQ59)
  a UDP-3-O-[(3R)-3-hydroxyacyl]-N-acetyl-alpha-D-glucosamine + H2O = a UDP-3-O-[(3R)-3-hydroxyacyl]-alpha-D-glucosamine + acetate [RHEA:67816]
Step 6 of 6: tetraacyldisaccharide 4'-kinase (EC 2.7.1.130). Genes: lpxK (SAMN05216258_102452, A0A1I3D8V2)
  a lipid A disaccharide + ATP = a lipid IVA + ADP + H(+) [RHEA:67840]

Pathway: lipid IV(A) biosynthesis (glycolipid biosynthesis) in Albimonas pacifica.
